A KEGG organism pathway
Organism: Acropora muricata (staghorn coral) (Eukaryotes > Animals > other Eumetazoa > Cnidarians)
Genes are placed on KEGG's reference pathway by orthology. The organism may not use every step.
Only part of this genome's gene assignments is listed here.

Reactions
* alpha-D-Glucose => alpha-D-Glucose 6-phosphate. ATP + alpha-D-Glucose <=> ADP + alpha-D-Glucose 6-phosphate (R01786, EC 2.7.1.1). Catalysed by hexokinase: 136913888.
* D-Fructose 1,6-bisphosphate <=> Glycerone phosphate + D-Glyceraldehyde 3-phosphate (R01068, EC 4.1.2.13). Catalysed by fructose-bisphosphate aldolase, class I: 136911166.
* Glycerone phosphate <=> D-Glyceraldehyde 3-phosphate. D-Glyceraldehyde 3-phosphate <=> Glycerone phosphate (R01015, EC 5.3.1.1). Catalysed by triosephosphate isomerase (TIM): 136925332.
* 2-Phospho-D-glycerate <=> Phosphoenolpyruvate. 2-Phospho-D-glycerate <=> Phosphoenolpyruvate + H2O (R00658, EC 4.2.1.11). Catalysed by enolase 4: 136913993.
* Phosphoenolpyruvate => Pyruvate. ATP + Pyruvate <=> ADP + Phosphoenolpyruvate (R00200, EC 2.7.1.40). Catalysed by pyruvate kinase: 136915161.
* Enzyme N6-(dihydrolipoyl)lysine <=> Enzyme N6-(lipoyl)lysine. Enzyme N6-(dihydrolipoyl)lysine + NAD+ <=> Enzyme N6-(lipoyl)lysine + NADH + H+ (R07618, EC 1.8.1.4). Catalysed by dihydrolipoyl dehydrogenase: 136918503.
* alpha-D-Glucose <=> beta-D-Glucose (R01602, EC 5.1.3.3). Catalysed by aldose 1-epimerase: 136908859.
* beta-D-Glucose => beta-D-Glucose 6-phosphate. ATP + beta-D-Glucose <=> ADP + beta-D-Glucose 6-phosphate (R01600, EC 2.7.1.1). Catalysed by hexokinase: 136913888.
* alpha-D-Glucose 6-phosphate => alpha-D-Glucose. alpha-D-Glucose 6-phosphate + H2O <=> alpha-D-Glucose + Orthophosphate (R01788, EC 3.1.3.9). Catalysed by glucose-6-phosphatase: 136908741.
* Acetaldehyde <=> Acetate. Acetaldehyde + NAD+ + H2O <=> Acetate + NADH + H+ (R00710, EC 1.2.1.3). Catalysed by aldehyde dehydrogenase family 9 member A1: 136930866.
* Ethanol <=> Acetaldehyde. Ethanol + NADP+ <=> Acetaldehyde + NADPH + H+ (R00746, EC 1.1.1.2). Catalysed by alcohol dehydrogenase (NADP+): 136898328.
* D-Glucose 1-phosphate <=> alpha-D-Glucose 6-phosphate (R00959, EC 5.4.2.2). Catalysed by phosphoglucomutase: 136898301.

Name of this pathway: Glycolysis / Gluconeogenesis - Acropora muricata (staghorn coral)
KEGG pathway amua00010
Class: Metabolism > Carbohydrate metabolism

Glycolysis is the process of converting glucose into pyruvate and generating small amounts of ATP (energy) and NADH (reducing power). It is a central pathway that produces important precursor metabolites: six-carbon compounds of glucose-6P and fructose-6P and three-carbon compounds of glycerone-P, glyceraldehyde-3P, glycerate-3P, phosphoenolpyruvate, and pyruvate. Acetyl-CoA, another important precursor metabolite, is produced by oxidative decarboxylation of pyruvate. When the enzyme genes of this pathway are examined in completely sequenced genomes, the reaction steps of three-carbon compounds from glycerone-P to pyruvate form a conserved core module, which is found in almost all organisms and which sometimes contains operon structures in bacterial genomes. Gluconeogenesis is a synthesis pathway of glucose from noncarbohydrate precursors. It is essentially a reversal of glycolysis with minor variations of alternative paths.
